Pathway: RNA polymerase - Thermotoga petrophila RKU-10
KEGG pathway tnp03020
Organism: Thermotoga petrophila RKU-10 (Prokaryotes > Bacteria > Thermotogota > Thermotoga)
Genes are placed on KEGG's reference pathway by orthology. The organism may not use every step.
Class: Genetic Information Processing > Transcription

Genes:
- Tnap_0240: DNA-directed RNA polymerase, beta subunit [K03043; EC 2.7.7.6]
- Tnap_0241: DNA-directed RNA polymerase, beta' subunit [K03046; EC 2.7.7.6]
- Tnap_1337: DNA-directed RNA polymerase, alpha subunit [K03040; EC 2.7.7.6]
- Tnap_1118: DNA-directed RNA polymerase, omega subunit [K03060; EC 2.7.7.6]
